Oxidative phosphorylation in Microbacterium saperdae

Class: Energy metabolism. Proteins placed by automatic annotation (unreviewed entries).

Member: cytochrome-c oxidase (EC 7.1.1.9). Genes: FB560_1367 (A0A543BLP5)
  4 Fe(II)-[cytochrome c] + O2 + 8 H(+)(in) = 4 Fe(III)-[cytochrome c] + 2 H2O + 4 H(+)(out) [RHEA:11436]
